Organism: Orlajensenia flava. Proteins placed by automatic annotation (unreviewed entries).

Sub-pathway: GMP from XMP (L-Gln route)
Step 1 of 1: GMP synthase (glutamine-hydrolyzing) (EC 6.3.5.2). Genes: guaA (E6C70_07375, A0A4S4FY29)
  XMP + L-glutamine + ATP + H2O = GMP + L-glutamate + AMP + diphosphate + 2 H(+) [RHEA:11680]

Pathway: GMP biosynthesis (purine metabolism) in Orlajensenia flava.
